# Glycerophospholipid metabolism - Ectopseudomonas toyotomiensis
KEGG pathway pty00564
Organism: Ectopseudomonas toyotomiensis (Prokaryotes > Bacteria > other Gammaproteobacteria > Ectopseudomonas)
The steps and any description are KEGG's general ones. This genome's genes are matched to them by orthology.
Class: Metabolism > Lipid metabolism

## Phosphatidylethanolamine (PE) biosynthesis, PA => PS => PE (module M00093, complete in this genome)
Step 1: Phosphatidate => CDP-diacylglycerol. CTP + Phosphatidate <=> Diphosphate + CDP-diacylglycerol (R01799, EC 2.7.7.41). Catalysed by phosphatidate cytidylyltransferase: JWV26_02185, JWV26_10405.
Step 2: CDP-diacylglycerol => Phosphatidylserine. CDP-diacylglycerol + L-Serine <=> CMP + Phosphatidylserine (R01800, EC 2.7.8.8). Catalysed by CDP-diacylglycerol---serine O-phosphatidyltransferase: pssA (JWV26_04850).
Step 3: Phosphatidylserine => Phosphatidylethanolamine. Phosphatidylserine <=> Phosphatidylethanolamine + CO2 (R02055, EC 4.1.1.65). Catalysed by phosphatidylserine decarboxylase: psd (JWV26_13930).

## Further reactions
sn-Glycero-3-phosphocholine => sn-Glycerol 3-phosphate + Choline. sn-Glycero-3-phosphocholine + H2O <=> Choline + sn-Glycerol 3-phosphate (R01030, EC 3.1.4.46). Catalysed by glycerophosphoryl diester phosphodiesterase: JWV26_08050, JWV26_14150, JWV26_18680.
sn-Glycerol 3-phosphate <=> Glycerone phosphate. sn-Glycerol 3-phosphate + NAD+ <=> Glycerone phosphate + NADH + H+ (R00842, EC 1.1.1.94). Catalysed by glycerol-3-phosphate dehydrogenase (NAD(P)+): JWV26_21285.
1-Acyl-sn-glycerol 3-phosphate => Phosphatidate. Phosphatidate + CoA <=> 1-Acyl-sn-glycerol 3-phosphate + Acyl-CoA (R02241, EC 2.3.1.51). Catalysed by 1-acyl-sn-glycerol-3-phosphate acyltransferase: JWV26_10435, JWV26_21090.
sn-Glycerol 3-phosphate <=> Glycerone phosphate. sn-Glycerol 3-phosphate + NADP+ <=> Glycerone phosphate + NADPH + H+ (R00844, EC 1.1.1.94). Catalysed by glycerol-3-phosphate dehydrogenase (NAD(P)+): JWV26_21285.
sn-Glycerol 3-phosphate <=> Glycerone phosphate. sn-Glycerol 3-phosphate + FAD <=> Glycerone phosphate + FADH2 (R00848, EC 1.1.5.3). Catalysed by glycerol-3-phosphate dehydrogenase: glpD (JWV26_03840), JWV26_18460.
sn-Glycerol 3-phosphate => 1-Acyl-sn-glycerol 3-phosphate. sn-Glycerol 3-phosphate + Acyl-CoA <=> 1-Acyl-sn-glycerol 3-phosphate + CoA (R00851, EC 2.3.1.15). Catalysed by glycerol-3-phosphate O-acyltransferase: plsB (JWV26_02390).
sn-Glycerol 3-phosphate => 1-Acyl-sn-glycerol 3-phosphate. Acyl phosphate + sn-Glycerol 3-phosphate <=> 1-Acyl-sn-glycerol 3-phosphate + Orthophosphate (R12241, EC 2.3.1.275). Catalysed by acyl phosphate:glycerol-3-phosphate acyltransferase: plsY (JWV26_07210).
Ethanolamine <=> Acetaldehyde. Ethanolamine <=> Acetaldehyde + Ammonia (R00749, EC 4.3.1.7). Catalysed by ethanolamine ammonia-lyase large subunit: JWV26_20590; ethanolamine ammonia-lyase small subunit: eutC (JWV26_20585).
sn-Glycero-3-phosphoethanolamine => Ethanolamine + sn-Glycerol 3-phosphate. sn-Glycero-3-phosphoethanolamine + H2O <=> Ethanolamine + sn-Glycerol 3-phosphate (R01470, EC 3.1.4.46). Catalysed by glycerophosphoryl diester phosphodiesterase: JWV26_08050, JWV26_14150, JWV26_18680.
CDP-diacylglycerol => Phosphatidylglycerophosphate. CDP-diacylglycerol + sn-Glycerol 3-phosphate <=> CMP + Phosphatidylglycerophosphate (R01801, EC 2.7.8.5). Catalysed by CDP-diacylglycerol---glycerol-3-phosphate 3-phosphatidyltransferase: pgsA (JWV26_21750).
Phosphatidylglycerol => Cardiolipin. 2 Phosphatidylglycerol <=> Cardiolipin + Glycerol (R07390, EC 2.7.8.-). Catalysed by cardiolipin synthase A/B: cls (JWV26_09685), JWV26_16400, clsB (JWV26_22320).
Phosphatidylglycerol => Cardiolipin. Phosphatidylglycerol + Phosphatidylethanolamine <=> Cardiolipin + Ethanolamine (R11062, EC 2.7.8.-). Catalysed by cardiolipin synthase C: family.
CDP-diacylglycerol => Phosphatidylcholine. CDP-diacylglycerol + Choline <=> CMP + Phosphatidylcholine (R05794, EC 2.7.8.24). Catalysed by phosphatidylcholine synthase: JWV26_04580.

## Other genes on the map
JWV26_06540: phosphatidylglycerophosphatase
JWV26_23300: phospholipase

## Modules complete in this genome
Phosphatidylethanolamine (PE) biosynthesis, PA => PS => PE (M00093)
